AGORA2 Acinetobacter radioresistens WC A 157: Glycolysis/gluconeogenesis
Organism: Acinetobacter radioresistens WC A 157
24 reactions and 48 genes.

reaction | equation | compartment | EC | gene rule | PMID
ALCD2x: alcohol dehydrogenase (ethanol) | Ethanol + NAD+ <-> Acetaldehyde + H+ + NADH | cytosol | 1.1.1.1, 1.1.1.71 | (WP_005406585.1 or WP_005407224.1 or DOM24_RS03275 or WP_005015467.1 or WP_005015408.1 or mdh or ACINWCA157_RS11325 or ACINWCA157_RS07155 or ACINWCA157_RS07265 or WP_005406490.1 or WP_005015450.1 or ACINWCA157_RS12275) or (WP_005015467.1 or WP_005407224.1 or DOM24_RS03275 or WP_005406585.1 or WP_005406490.1 or WP_005015450.1 or ACINWCA157_RS12275 or ACINWCA157_RS07155 or ACINWCA157_RS11325 or ACINWCA157_RS07265 or WP_005015408.1 or mdh) | -
ALDD2x: Aldehyde Dehydrogenase (Acetaldehyde, NAD) | Acetaldehyde + H2O + NAD+ -> Acetate + 2 H+ + NADH | cytosol | 1.2.1.3, 1.2.1.5 | ACINWCA157_RS10245 or WP_005406189.1 or ACINWCA157_RS06865 or ACINWCA157_RS06355 or WP_005406507.1 or exaC or WP_005406444.1 or ACINWCA157_RS07140 | -
ACS: Acetyl Coenzyme A Synthetase | Acetate + ATP + CoA -> Acetyl-CoA + AMP + Diphosphate | cytosol | 6.2.1.1 | ACINWCA157_RS12740 or WP_005407146.1 | -
PDHbr: pyruvate dehydrogenase (dihydrolipoamide) reversible | S-Acetyldihydrolipoamide + CoA <-> Acetyl-CoA + dihydrolipoamide | cytosol | 2.3.1.12 | ACINWCA157_RS12650 or ACINWCA157_RS00860 | -
PDHc: pyruvate dehydrogenase (dihydrolipoamide dehydrogenase) | dihydrolipoamide + NAD+ -> H+ + lipoamide + NADH | cytosol | 1.8.1.4 | ACINWCA157_RS11640 or ACINWCA157_RS11545 or ACINWCA157_RS00865 | -
THMPPC: Thiamin diphosphate carboxylase | Acetaldehyde + Thiamine diphosphate <-> Hydroxy ethyl Thiamin diphosphate | cytosol | - | (WP_005406142.1 or ACINWCA157_RS05290) or (ACINWCA157_RS05290 or WP_005406142.1) | -
ALDD8x: aldehyde dehydrogenase D glyceraldehyde NAD | D-Glyceraldehyde + H2O + NAD+ -> D-glycerate + 2 H+ + NADH | cytosol | - | WP_005406507.1 or ACINWCA157_RS06355 or exaC or WP_005406444.1 or ACINWCA157_RS07140 or ACINWCA157_RS10245 or WP_005406189.1 or ACINWCA157_RS06865 | -
ENO: Enolase | D-Glycerate 2-phosphate <-> H2O + Phosphoenolpyruvate | cytosol | 4.2.1.11 | 903900.3.1502_3.peg | -
PYK: Pyruvate Kinase | ADP + H+ + Phosphoenolpyruvate -> ATP + Pyruvate | cytosol | 2.7.1.40 | - | -
LDH_L: L-Lactate Dehydrogenase | L-lactate + NAD+ <-> H+ + NADH + Pyruvate | cytosol | 1.1.1.27 | ACINWCA157_RS09910 or ACINWCA157_RS09910 | -
PPS: phosphoenolpyruvate synthase | ATP + H2O + Pyruvate -> AMP + 2 H+ + Phosphoenolpyruvate + phosphate | cytosol | 2.7.9.2 | ACINWCA157_RS00415 or WP_005405635.1 | -
FBA: Fructose-Bisphosphate Aldolase | D-Fructose 1,6-bisphosphate <-> Dihydroxyacetone phosphate + Glyceraldehyde 3-phosphate | cytosol | 4.1.2.13 | 903900.3.1450_5.peg | -
TPI: Triose-Phosphate Isomerase | Dihydroxyacetone phosphate <-> Glyceraldehyde 3-phosphate | cytosol | 5.3.1.1 | 903900.3.628_45.peg | -
GAPD: Glyceraldehyde-3-Phosphate Dehydrogenase | Glyceraldehyde 3-phosphate + NAD+ + phosphate <-> 3-Phospho-D-glyceroyl phosphate + H+ + NADH | cytosol | 1.2.1.12, 1.2.1.59 | 903900.3.4_11.peg | -
DPGM: Diphosphoglyceromutase | 3-Phospho-D-glyceroyl phosphate <-> 2,3-bisphosphonato-D-glycerate(5-) + H+ | cytosol | 5.4.2.4 | ACINWCA157_RS04045 or WP_005405888.1 or WP_005406568.1 or ACINWCA157_RS08780 | -
PGK: Phosphoglycerate Kinase | 3-Phospho-D-glycerate + ATP <-> 3-Phospho-D-glyceroyl phosphate + ADP | cytosol | 2.7.2.3 | 903900.3.1448_30.peg | -
FBP: Fructose-Bisphosphatase | D-Fructose 1,6-bisphosphate + H2O -> D-Fructose 6-phosphate + phosphate | cytosol | 3.1.3.11 | 903900.3.2026_8.peg | -
G6PI3: beta-D-Glucose 6-phosphate ketol-isomerase | beta-D-glucose 6-phosphate <-> D-Fructose 6-phosphate | cytosol | 5.3.1.9 | WP_005405949.1 or ACINWCA157_RS04055 | -
PGI: Glucose-6-Phosphate Isomerase | D-Glucose 6-phosphate <-> D-Fructose 6-phosphate | cytosol | 5.3.1.9 | 903900.3.795_27.peg | -
PEPCK: Phosphoenolpyruvate Carboxykinase (GTP) | GTP + Oxaloacetate -> CO2 + GDP + Phosphoenolpyruvate | cytosol | 4.1.1.32 | 903900.3.914_21.peg | -
PFK_2: Phosphofructokinase | ATP + D-Tagatose 6-phosphate -> ADP + H+ + D-Tagatose 1,6-biphosphate | cytosol | 2.7.1.11 | WP_005015782.1 | -
PGM: Phosphoglycerate Mutase | D-Glycerate 2-phosphate <-> 3-Phospho-D-glycerate | cytosol | 5.4.2.1, 5.4.2.11, 5.4.2.12 | 903900.3.713_34.peg | -
PGMT: Phosphoglucomutase | D-Glucose 1-phosphate <-> D-Glucose 6-phosphate | cytosol | 5.4.2.2, 5.4.2.5, 5.4.2.8 | ACINWCA157_RS08780 | -
G6PI: alpha-D-Glucose 6-phosphate ketol-isomerase | D-Glucose 6-phosphate <-> beta-D-glucose 6-phosphate | cytosol | 5.3.1.9 | WP_005405949.1 or ACINWCA157_RS04055 | -

Genes: ACINWCA157_RS12740, WP_005407146.1, WP_005406585.1, WP_005407224.1, DOM24_RS03275, WP_005015467.1, WP_005015408.1, mdh, ACINWCA157_RS11325, ACINWCA157_RS07155, ACINWCA157_RS07265, WP_005406490.1, WP_005015450.1, ACINWCA157_RS12275, ACINWCA157_RS10245, WP_005406189.1, ACINWCA157_RS06865, ACINWCA157_RS06355, WP_005406507.1, exaC, WP_005406444.1, ACINWCA157_RS07140, ACINWCA157_RS04045, WP_005405888.1, WP_005406568.1, ACINWCA157_RS08780, 903900.3.1502_3.peg, 903900.3.1450_5.peg, 903900.3.2026_8.peg, WP_005405949.1, ACINWCA157_RS04055, 903900.3.4_11.peg, ACINWCA157_RS09910, ACINWCA157_RS12650, ACINWCA157_RS00860, ACINWCA157_RS11640, ACINWCA157_RS11545, ACINWCA157_RS00865, 903900.3.914_21.peg, WP_005015782.1, 903900.3.795_27.peg, 903900.3.1448_30.peg, 903900.3.713_34.peg, ACINWCA157_RS00415, WP_005405635.1, WP_005406142.1, ACINWCA157_RS05290, 903900.3.628_45.peg